A KEGG organism pathway
Organism: Actinokineospora sp. UTMC 2448 (Prokaryotes > Bacteria > Actinomycetota > Actinokineospora)
Genes are placed on KEGG's reference pathway by orthology. The organism may not use every step.

Reaction sequence 1 (genes listed for only part of it):
1) Geranylgeranyl diphosphate => Prephytoene diphosphate. 2 Geranylgeranyl diphosphate <=> Diphosphate + Prephytoene diphosphate (R02065, EC 2.5.1.32). Catalysed by 15-cis-phytoene synthase: crtM_1 (Actkin_01603), crtM_2 (Actkin_02219).
2) Prephytoene diphosphate => 15-cis-Phytoene. Prephytoene diphosphate <=> Diphosphate + 15-cis-Phytoene (R04218, EC 2.5.1.32). Catalysed by 15-cis-phytoene synthase: crtM_1, crtM_2.
3) 15-cis-Phytoene => 15,9'-dicis-Phytofluene. Reaction R09653. No gene is listed for this step.
4) 15,9'-dicis-Phytofluene => 9,15,9'-tricis-zeta-Carotene. Reaction R09654. No gene is listed for this step.
5) 9,15,9'-tricis-zeta-Carotene => 9,9'-dicis-zeta-Carotene. Reaction R09655. No gene is listed for this step.
6) 9,9'-dicis-zeta-Carotene => 7,9,9'-tricis-Neurosporene. Reaction R09656. No gene is listed for this step.
7) 7,9,9'-tricis-Neurosporene => 7,9,7',9'-tetracis-Lycopene. Reaction R09658. No gene is listed for this step.
8) 7,9,7',9'-tetracis-Lycopene => Lycopene. Reaction R07512. No gene is listed for this step.
9) From the product of step 2: 15-cis-Phytoene => all-trans-Phytofluene. 15-cis-Phytoene + Acceptor <=> all-trans-Phytofluene + Reduced acceptor (R09692, EC 1.3.99.28, 1.3.99.29, 1.3.99.31). Catalysed by phytoene desaturase: carA2_1 (Actkin_01605), carA2_2 (Actkin_02218).
10) all-trans-Phytofluene => all-trans-zeta-Carotene. all-trans-Phytofluene + Acceptor <=> all-trans-zeta-Carotene + Reduced acceptor (R04787, EC 1.3.99.28, 1.3.99.29, 1.3.99.31). Catalysed by phytoene desaturase: carA2_1, carA2_2.
11) all-trans-zeta-Carotene => all-trans-Neurosporene. all-trans-zeta-Carotene + Reduced acceptor + Oxygen <=> all-trans-Neurosporene + 2 H2O + Acceptor (R04798, EC 1.3.99.26, 1.3.99.28, 1.3.99.31). Catalysed by phytoene desaturase: carA2_1, carA2_2.
12) all-trans-Neurosporene => Lycopene. all-trans-Neurosporene + Reduced acceptor + Oxygen <=> Lycopene + Acceptor + 2 H2O (R04800, EC 1.3.99.26, 1.3.99.31). Catalysed by phytoene desaturase: carA2_1, carA2_2.

Further reactions:
Prephytoene diphosphate => 15-cis-Phytoene. Prephytoene diphosphate <=> all-trans-Phytoene + Diphosphate (R07270, EC 2.5.1.32). Catalysed by 15-cis-phytoene synthase: crtM_1, crtM_2.
gamma-Carotene => Chlorobactene. gamma-Carotene + 2 Acceptor <=> Chlorobactene + 2 Reduced acceptor (R07541, EC 1.3.99.39). Catalysed by carotenoid phi-ring synthase / carotenoid chi-ring synthase: pds (Actkin_02213).
beta-Carotene => beta-Isorenieratene. beta-Carotene + 2 Acceptor <=> beta-Isorenieratene + 2 Reduced acceptor (R07857, EC 1.3.99.39). Catalysed by carotenoid phi-ring synthase / carotenoid chi-ring synthase: pds.
beta-Isorenieratene => Isorenieratene. beta-Isorenieratene + 2 Acceptor <=> Isorenieratene + 2 Reduced acceptor (R07858, EC 1.3.99.39). Catalysed by carotenoid phi-ring synthase / carotenoid chi-ring synthase: pds.

Name of this pathway: Carotenoid biosynthesis - Actinokineospora sp. UTMC 2448
KEGG pathway actu00906
Class: Metabolism > Metabolism of terpenoids and polyketides

Modules complete in this genome:
Lycopene biosynthesis, geranylgeranyl-PP => lycopene (M00097)
